TRNA-queuosine biosynthesis in Congregibacter litoralis KT71

Class: tRNA modification. Proteins placed by automatic annotation (unreviewed entries).

Member: tRNA-guanosine(34) preQ1 transglycosylase (EC 2.4.2.29). Genes: tgt (KT71_18232, A4ADH0)
  7-aminomethyl-7-carbaguanine + guanosine(34) in tRNA = 7-aminomethyl-7-carbaguanosine(34) in tRNA + guanine [RHEA:24104]
Member: S-adenosylmethionine:tRNA ribosyltransferase-isomerase (EC 2.4.99.17). Genes: queA (KT71_18237, A4ADH1)
  7-aminomethyl-7-carbaguanosine(34) in tRNA + S-adenosyl-L-methionine = epoxyqueuosine(34) in tRNA + adenine + L-methionine + 2 H(+) [RHEA:32155]
Member: epoxyqueuosine reductase (EC 1.17.99.6). Genes: queG (KT71_01735, A4A6L1)
  epoxyqueuosine(34) in tRNA + AH2 = queuosine(34) in tRNA + A + H2O [RHEA:32159]
